Enzyme classification > EC_2 transferases > EC_2.2 transferase transferring aldehyde or ketonic group
Saccharum spontaneum, MapMan bin assignment (PLAZA 5.0)

Identifier: 50.2.2
Parent bin: Enzyme classification > EC_2 transferases

Genes assigned to this bin (4):
- Sspon.06G0011180-1A
- Sspon.06G0011180-4D
- Sspon.06G0011180-2B
- Sspon.06G0011190-4D
